Organism: Actinacidiphila rubida. Proteins placed by automatic annotation (unreviewed entries).

Sub-pathway: 1-deoxy-D-xylulose 5-phosphate from D-glyceraldehyde 3-phosphate and pyruvate
Step 1 of 1: 1-deoxy-D-xylulose-5-phosphate synthase (EC 2.2.1.7). Genes: dxs (SAMN05216267_100457, A0A1H8FUH3), dxs (SAMN05216267_101016, A0A1H8JBE8), dxs (SAMN05216267_104734, A0A1H8T2G0)
  D-glyceraldehyde 3-phosphate + pyruvate + H(+) = 1-deoxy-D-xylulose 5-phosphate + CO2 [RHEA:12605]

Pathway: 1-deoxy-D-xylulose 5-phosphate biosynthesis (metabolic intermediate biosynthesis) in Actinacidiphila rubida.
